Galactose metabolism in Virgibacillus soli PL205
Subsystem of EMBL GEMs Virgibacillus soli PL205, a genome-scale metabolic model of Virgibacillus soli PL205. It holds 6 reactions and 4 genes.
The model file names no subsystems; reactions are grouped by the subsystem or pathway that their identifiers have in BiGG, VMH, KEGG or MetaCyc, so a group may be only a fragment of its pathway.

reaction | equation | compartment | EC | gene rule | PMID
6-phospho-beta-galactosidase | H2O + Lactose-6-phosphate → D-Glucose + D-Galactose 6-phosphate | cytosol | - | WP_057983814.1 | -
Galactose-6-phosphate isomerase | D-Galactose 6-phosphate ⇌ D-Tagatose 6-phosphate | cytosol | - | - | -
Galactose 1 phosphate uridylyltransferase | Alpha-D-Galactose 1-phosphate + H+ + UTP ⇌ Diphosphate + UDPgalactose | cytosol | 2.7.7.64 | WP_057983795.1 | -
Raffinose galactohydrolase | H2O + Raffinose → D-Galactose + Sucrose | cytosol | 3.2.1.22 | WP_057983681.1 | -
Beta-glucuronidase (tryptophanyl) | H2O + Tryptophanyl-beta-D-glucuronide → D-Glucuronate + H+ + L-Tryptophan | cytosol | - | WP_083492292.1 | -
Glucuronosyltransferase (tryptophanyl) | L-Tryptophan + UDP-D-glucuronate ⇌ UDP + Tryptophanyl-beta-D-glucuronide | cytosol | - | - | -

Genes: WP_057983814.1, WP_057983795.1, WP_083492292.1, WP_057983681.1